# Protein homeostasis > ubiquitin-proteasome system > ubiquitin-fold protein conjugation > ubiquitin conjugation (ubiquitylation) > polyubiquitination

Organism: Brachypodium distachyon
Source: MapMan bin assignment (PLAZA 5.0)

Protein homeostasis > ubiquitin-proteasome system > ubiquitin-fold protein conjugation > ubiquitin conjugation (ubiquitylation) > polyubiquitination > Ubc13-Uev1 conjugating E2 complex (5):
- Bradi1g11410
- LOC100820845 (ubiquitin-conjugating enzyme E2 variant 1C)
- LOC100837317 (ubiquitin-conjugating enzyme E2 variant 1C)
- LOC100840726 (ubiquitin-conjugating enzyme E2 7)
- LOC100841313 (ubiquitin-conjugating enzyme E2 7)

Protein homeostasis > ubiquitin-proteasome system > ubiquitin-fold protein conjugation > ubiquitin conjugation (ubiquitylation) > polyubiquitination > ligating E3 protein (RGLG) (6):
- LOC100837126 (E3 ubiquitin-protein ligase RGLG2)
- LOC100833247 (E3 ubiquitin-protein ligase RGLG3)
- LOC100836874 (E3 ubiquitin-protein ligase RGLG4)
- LOC100830193 (E3 ubiquitin-protein ligase RGLG2)
- LOC100830231 (E3 ubiquitin-protein ligase RGLG2)
- LOC100821907 (E3 ubiquitin-protein ligase RGLG3)

Identifier: 19.2.2.1.5
Parent bin: Protein homeostasis > ubiquitin-proteasome system > ubiquitin-fold protein conjugation > ubiquitin conjugation (ubiquitylation)
Child terms with annotated genes: Protein homeostasis > ubiquitin-proteasome system > ubiquitin-fold protein conjugation > ubiquitin conjugation (ubiquitylation) > polyubiquitination > Ubc13-Uev1 conjugating E2 complex (5); Protein homeostasis > ubiquitin-proteasome system > ubiquitin-fold protein conjugation > ubiquitin conjugation (ubiquitylation) > polyubiquitination > ligating E3 protein (RGLG) (6)
